Pathway: N-Glycan biosynthesis - Leishmania braziliensis
KEGG pathway lbz00510
Organism: Leishmania braziliensis (Eukaryotes > Protists > Euglenozoa > Kinetoplasts)
The steps and any description are KEGG's general ones. This genome's genes are matched to them by orthology.
Class: Metabolism > Glycan biosynthesis and metabolism

## N-glycan precursor trimming (module M00073, partly present)
Step 1: (Glc)3 (GlcNAc)2 (Man)9 (Asn)1 => (Glc)2 (GlcNAc)2 (Man)9 (Asn)1. H2O + G00009 <=> beta-D-Glucose + G00171 (R05979, EC 3.2.1.106). Catalysed by mannosyl-oligosaccharide glucosidase: LBRM_28_2400.
Step 2: (Glc)2 (GlcNAc)2 (Man)9 (Asn)1 => (Glc)1 (GlcNAc)2 (Man)9 (Asn)1. H2O + G00171 <=> D-Glucose + G00010 (R05980, EC 3.2.1.207). Catalysed by mannosyl-oligosaccharide alpha-1,3-glucosidase: LBRM_18_0110.
Step 3: (Glc)1 (GlcNAc)2 (Man)9 (Asn)1 => (GlcNAc)2 (Man)9 (Asn)1. H2O + G00010 <=> D-Glucose + G00011 (R05981, EC 3.2.1.207). Catalysed by mannosyl-oligosaccharide alpha-1,3-glucosidase: LBRM_18_0110.
Step 4: (GlcNAc)2 (Man)9 (Asn)1 => (GlcNAc)2 (Man)8 (Asn)1. Reaction R06722. No gene is listed for this step.
Step 5: (GlcNAc)2 (Man)8 (Asn)1 => (GlcNAc)2 (Man)5 (Asn)1. Reaction R12479. No gene is listed for this step.

## Further reactions
Dolichyl phosphate => N-Acetyl-D-glucosaminyldiphosphodolichol. UDP-N-acetyl-alpha-D-glucosamine + Dolichyl phosphate <=> UMP + N-Acetyl-D-glucosaminyldiphosphodolichol (R05969, EC 2.7.8.15). Catalysed by UDP-N-acetylglucosamine--dolichyl-phosphate N-acetylglucosaminephosphotransferase: LBRM_35_4430.
N-Acetyl-D-glucosaminyldiphosphodolichol => N,N'-Chitobiosyldiphosphodolichol. UDP-N-acetyl-D-glucosamine + N-Acetyl-D-glucosaminyldiphosphodolichol <=> UDP + N,N'-Chitobiosyldiphosphodolichol (R05970, EC 2.4.1.141). Catalysed by beta-1,4-N-acetylglucosaminyltransferase: LBRM_30_0610.
N,N'-Chitobiosyldiphosphodolichol => (GlcNAc)2 (Man)1 (PP-Dol)1. GDP-D-mannose + N,N'-Chitobiosyldiphosphodolichol <=> GDP + G00003 (R05972, EC 2.4.1.142). Catalysed by beta-1,4-mannosyltransferase: LBRM_18_0960.
(GlcNAc)2 (Man)1 (PP-Dol)1 => (GlcNAc)2 (Man)2 (PP-Dol)1. GDP-D-mannose + G00003 <=> GDP + G00004 (R05973, EC 2.4.1.132). Catalysed by alpha-1,3/alpha-1,6-mannosyltransferase: LBRM_20_1920.
(GlcNAc)2 (Man)2 (PP-Dol)1 => (GlcNAc)2 (Man)3 (PP-Dol)1. GDP-D-mannose + G00004 <=> GDP + G00005 (R06238, EC 2.4.1.257). Catalysed by alpha-1,3/alpha-1,6-mannosyltransferase: LBRM_20_1920.
(GlcNAc)2 (Man)3 (PP-Dol)1 => (GlcNAc)2 (Man)4 (PP-Dol)1. G00005 + GDP-D-mannose <=> G10526 + GDP (R06127, EC 2.4.1.131). Catalysed by alpha-1,2-mannosyltransferase: LBRM_34_5190.
(GlcNAc)2 (Man)4 (PP-Dol)1 => (GlcNAc)2 (Man)5 (PP-Dol)1. G10526 + GDP-D-mannose <=> G00006 + GDP (R06128, EC 2.4.1.131). Catalysed by alpha-1,2-mannosyltransferase: LBRM_34_5190.
(GlcNAc)2 (Man)5 (PP-Dol)1 => (GlcNAc)2 (Man)6 (PP-Dol)1. Dolichyl phosphate D-mannose + G00006 <=> Dolichyl phosphate + G10595 (R06258, EC 2.4.1.258). Catalysed by alpha-1,3-mannosyltransferase: LBRM_35_2270.
(Glc)3 (GlcNAc)2 (Man)9 (PP-Dol)1 + Protein asparagine => Dolichyl diphosphate + (Glc)3 (GlcNAc)2 (Man)9 (Asn)1. Protein asparagine + G00008 <=> Dolichyl diphosphate + G00009 (R05976, EC 2.4.99.18). Catalysed by dolichyl-diphosphooligosaccharide---protein glycosyltransferase: LBRM_27_0430, LBRM_34_1050, LBRM_34_1060, LBRM_34_1070.
GDP-mannose + Dolichyl phosphate => Dolichyl phosphate D-mannose. GDP-mannose + Dolichyl phosphate <=> GDP + Dolichyl phosphate D-mannose (R01009, EC 2.4.1.83). Catalysed by dolichol-phosphate mannosyltransferase: DPMS (LBRM_35_0300); dolichol phosphate-mannose biosynthesis regulatory protein: LBRM_15_0840.
Dolichyl diphosphate => Dolichyl phosphate. Dolichyl diphosphate + H2O <=> Dolichyl phosphate + Orthophosphate (R01004, EC 3.6.1.43). Catalysed by dolichyldiphosphatase: LBRM_30_0480.
